# Teichoic acid biosynthesis - Chitinibacter fontanus
KEGG pathway cfon00552
Organism: Chitinibacter fontanus (Prokaryotes > Bacteria > Betaproteobacteria > Chitinibacter)
The steps and any description are KEGG's general ones. This genome's genes are matched to them by orthology.
Only part of this genome's gene assignments is listed here.
Class: Metabolism > Glycan biosynthesis and metabolism

Teichoic acids (TAs) are a class of cell surface glycopolymers found in the cell wall of Gram-positive bacteria. They are anionic polymers consisting of glycerol phosphate (GroP) or ribitol phosphate (RboP) repeat units linked by phosphodiester bonds. There are two types of teichoic acids: wall teichoic acid (WTA), which is attached to peptidoglycan by a disaccharide linkage unit, and lipoteichoic acid (LTA), which is attached to the plasma membrane by the Glc-DAG anchor. The repat units of both WTA and LTA may further be modified by glycosyl residues and/or D-alanine esters, generating structural variations.

Reactions:
* di-trans,poly-cis-Undecaprenyl diphosphate => di-trans,poly-cis-Undecaprenyl phosphate. di-trans,poly-cis-Undecaprenyl diphosphate + H2O <=> di-trans,poly-cis-Undecaprenyl phosphate + Orthophosphate (R05627, EC 3.6.1.27). Catalysed by undecaprenyl-diphosphatase: HZU75_06895.
